Phosphatidylglycerol biosynthesis in Parasporobacterium paucivorans DSM 15970

Class: Phospholipid metabolism. Proteins placed by automatic annotation (unreviewed entries).

Sub-pathway: phosphatidylglycerol from CDP-diacylglycerol
Step 1 of 2: CDP-diacylglycerol--glycerol-3-phosphate 1-phosphatidyltransferase (EC 2.7.8.5). Genes: SAMN02745691_01083 (A0A1M6F9D4)
  a CDP-1,2-diacyl-sn-glycerol + sn-glycerol 3-phosphate = a 1,2-diacyl-sn-glycero-3-phospho-(1'-sn-glycero-3'-phosphate) + CMP + H(+) [RHEA:12593]

Not placed at a step:
Other members. Genes: SAMN02745691_01751 (A0A1M6IF54)
